# MLOC_12078 targets

Organism: Hordeum vulgare
Source: PlantRegMap
Method: promoter motif matches that lie in conserved elements or pass the FunTFBS conservation filter

Targets with a functional binding site (FunTFBS) (6):
MLOC_75358 MLOC_72308 MLOC_8487 MLOC_56247 MLOC_10919 MLOC_67618

Targets with a motif in a conserved element (15):
MLOC_54563, MLOC_68210, MLOC_44247, MLOC_17814, MLOC_66662, MLOC_74244, MLOC_69480, MLOC_68201, MLOC_72578, MLOC_15527, MLOC_72373, MLOC_7111, MLOC_55023, MLOC_28187, MLOC_33508
